PpGpp biosynthesis in Gracilibacillus halophilus YIM-C55.5

Class: Purine metabolism. Proteins placed by automatic annotation (unreviewed entries).

Sub-pathway: ppGpp from GTP
Step 1 of 2: GTP diphosphokinase (EC 2.7.6.5). Genes: J416_07367 (N4WCZ4)
  GTP + ATP = guanosine 3'-diphosphate 5'-triphosphate + AMP [RHEA:22088]

Not placed at a step:
Other members. Genes: J416_12292 (N4W7E9)
